2-deoxy-D-ribose 1-phosphate degradation in Paramixta manurensis

Class: Carbohydrate degradation. Proteins placed by automatic annotation (unreviewed entries).

Sub-pathway: D-glyceraldehyde 3-phosphate and acetaldehyde from 2-deoxy-alpha-D-ribose 1-phosphate
Step 2 of 2: deoxyribose-phosphate aldolase (EC 4.1.2.4). Genes: deoC (PMPD1_0761, A0A6M8UJU1)
  2-deoxy-D-ribose 5-phosphate = D-glyceraldehyde 3-phosphate + acetaldehyde [RHEA:12821]
